16S rRNA modification in Brevefilum fermentans

Genome GCF_900184705.1 (Chloroflexota); 10 of 16 orthologous groups present.

- RsmA, 16S rRNA A1518 and A1519 N6-dimethyltransferase RsmA/KsgA/DIM1 (COG0030; EC 2.1.1.182): CFX1CAM_RS03155 (WP_162287645.1, 273 aa)
  adenosine(1518)/adenosine(1519) in 16S rRNA + 4 S-adenosyl-L-methionine = N(6)-dimethyladenosine(1518)/N(6)-dimethyladenosine(1519) in 16S rRNA + 4 S-adenosyl-L-homocysteine + 4 H(+)
- RsmB, 16S rRNA C967 or C1407 C5-methylase, RsmB/RsmF family (COG0144; EC 2.1.1.176): CFX1CAM_RS04970 (WP_087861954.1, 485 aa)
  cytidine(967) in 16S rRNA + S-adenosyl-L-methionine = 5-methylcytidine(967) in 16S rRNA + S-adenosyl-L-homocysteine + H(+)
- RsmD, 16S rRNA G966 N2-methylase RsmD (COG0742; EC 2.1.1.171): CFX1CAM_RS06165 (WP_087862183.1, 186 aa)
  guanosine(966) in 16S rRNA + S-adenosyl-L-methionine = N(2)-methylguanosine(966) in 16S rRNA + S-adenosyl-L-homocysteine + H(+)
- RsmE, 16S rRNA U1498 N3-methylase RsmE (COG1385; EC 2.1.1.193): CFX1CAM_RS04955 (WP_087861951.1, 247 aa)
  uridine(1498) in 16S rRNA + S-adenosyl-L-methionine = N(3)-methyluridine(1498) in 16S rRNA + S-adenosyl-L-homocysteine + H(+)
- RsmG, 16S rRNA G527 N7-methylase RsmG (COG0357; EC 2.1.1.170): CFX1CAM_RS11210 (WP_087863187.1, 238 aa)
  guanosine(527) in 16S rRNA + S-adenosyl-L-methionine = N(7)-methylguanosine(527) in 16S rRNA + S-adenosyl-L-homocysteine
- RmsH, 16S rRNA C1402 N4-methylase RsmH (COG0275; EC 2.1.1.199): CFX1CAM_RS08565 (WP_231940978.1, 322 aa)
  cytidine(1402) in 16S rRNA + S-adenosyl-L-methionine = N(4)-methylcytidine(1402) in 16S rRNA + S-adenosyl-L-homocysteine + H(+)
- RsmI, 16S rRNA C1402 (ribose-2'-O) methylase RsmI (COG0313; EC 2.1.1.198): CFX1CAM_RS04945 (WP_087861950.1, 221 aa), CFX1CAM_RS04990 (WP_157891721.1, 224 aa)
  cytidine(1402) in 16S rRNA + S-adenosyl-L-methionine = 2'-O-methylcytidine(1402) in 16S rRNA + S-adenosyl-L-homocysteine + H(+)
- RimM, 16S rRNA maturation factor RimM (COG0806): CFX1CAM_RS08350 (WP_087862586.1, 184 aa)
- RsuA, 16S rRNA U516 or 23S rRNA U2605 pseudouridylate synthase RsuA (COG1187; EC 5.4.99.19): CFX1CAM_RS06185 (WP_087862186.1, 242 aa)
  uridine(516) in 16S rRNA = pseudouridine(516) in 16S rRNA
- YbeY, 16S rRNA maturation RNase YbeY (COG0319): CFX1CAM_RS06280 (WP_087862204.1, 156 aa)
Not found in this genome: RsmC (COG2813), IMP4 (COG2136), Nop10 (COG2260), Tsr3 (COG2042), GAR1 (COG3277), RlmE (COG0293)
